Organism: Maribacter vaceletii. Proteins placed by automatic annotation (unreviewed entries).

Sub-pathway: menaquinol from 1,4-dihydroxy-2-naphthoate
Step 1 of 2: 1,4-dihydroxy-2-naphthoate polyprenyltransferase (EC 2.5.1.74). Genes: menA (CLV91_1636, A0A495E7M3)
  an all-trans-polyprenyl diphosphate + 1,4-dihydroxy-2-naphthoate + H(+) = a 2-demethylmenaquinol + CO2 + diphosphate [RHEA:26478]
Step 2 of 2: demethylmenaquinone methyltransferase (EC 2.1.1.163). Genes: menG (CLV91_3017, A0A495DTJ3)
  a 2-demethylmenaquinol + S-adenosyl-L-methionine = a menaquinol + S-adenosyl-L-homocysteine + H(+) [RHEA:42640]

Not placed at a step:
Member: 2-succinyl-5-enolpyruvyl-6-hydroxy-3-cyclohexene-1-carboxylic-acid synthase (EC 2.2.1.9). Genes: menD (CLV91_1632, A0A495E7K9)
  isochorismate + 2-oxoglutarate + H(+) = 5-enolpyruvoyl-6-hydroxy-2-succinyl-cyclohex-3-ene-1-carboxylate + CO2 [RHEA:25593]
Member: 1,4-dihydroxy-2-naphthoyl-CoA synthase (EC 4.1.3.36). Genes: menB (CLV91_1714, A0A495E8L8)
  2-succinylbenzoyl-CoA + H(+) = 1,4-dihydroxy-2-naphthoyl-CoA + H2O [RHEA:26562]

Pathway: menaquinone biosynthesis (quinol/quinone metabolism) in Maribacter vaceletii.
